MapMan bin: Photosynthesis > photophosphorylation > photosystem I > assembly and maintenance > assembly factor (HCF101)
Species: Brassica oleracea
Database: MapMan bin assignment (PLAZA 5.0)
Identifier: 1.1.4.3.1
Parent bin: Photosynthesis > photophosphorylation > photosystem I > assembly and maintenance

Genes assigned to this bin (1):
- BolC7t46122H
